Protein homeostasis > ubiquitin-proteasome system > N-degron pathways > Arg/N-degron pathway > Arg/N-recognin activities
Sequoiadendron giganteum, MapMan bin assignment (PLAZA 5.0)

Identifier: 19.2.1.2.2
Parent bin: Protein homeostasis > ubiquitin-proteasome system > N-degron pathways > Arg/N-degron pathway
Child terms with annotated genes: Protein homeostasis > ubiquitin-proteasome system > N-degron pathways > Arg/N-degron pathway > Arg/N-recognin activities > type-I-residues E3 ubiquitin ligase (PRT6) (1); Protein homeostasis > ubiquitin-proteasome system > N-degron pathways > Arg/N-degron pathway > Arg/N-recognin activities > type-II-residues E3 ubiquitin ligase (PRT1) (3)

Protein homeostasis > ubiquitin-proteasome system > N-degron pathways > Arg/N-degron pathway > Arg/N-recognin activities > type-I-residues E3 ubiquitin ligase (PRT6) (1):
SEGI_36024

Protein homeostasis > ubiquitin-proteasome system > N-degron pathways > Arg/N-degron pathway > Arg/N-recognin activities > type-II-residues E3 ubiquitin ligase (PRT1) (3):
SEGI_11490, SEGI_15541, SEGI_02131
